Pathway: Glycolysis / Gluconeogenesis - Athalassotoga saccharophila
KEGG pathway asac00010
Organism: Athalassotoga saccharophila (Prokaryotes > Bacteria > Thermotogota > Athalassotoga)
Derived from the reference map by orthology, which does not show that the pathway is active here.
Class: Metabolism > Carbohydrate metabolism

Glycolysis is the process of converting glucose into pyruvate and generating small amounts of ATP (energy) and NADH (reducing power). It is a central pathway that produces important precursor metabolites: six-carbon compounds of glucose-6P and fructose-6P and three-carbon compounds of glycerone-P, glyceraldehyde-3P, glycerate-3P, phosphoenolpyruvate, and pyruvate. Acetyl-CoA, another important precursor metabolite, is produced by oxidative decarboxylation of pyruvate. When the enzyme genes of this pathway are examined in completely sequenced genomes, the reaction steps of three-carbon compounds from glycerone-P to pyruvate form a conserved core module, which is found in almost all organisms and which sometimes contains operon structures in bacterial genomes. Gluconeogenesis is a synthesis pathway of glucose from noncarbohydrate precursors. It is essentially a reversal of glycolysis with minor variations of alternative paths.

Glycolysis (Embden-Meyerhof pathway), glucose => pyruvate (module M00001, complete in this genome):
Step 1: alpha-D-Glucose => alpha-D-Glucose 6-phosphate. ATP + alpha-D-Glucose <=> ADP + alpha-D-Glucose 6-phosphate (R01786, EC 2.7.1.2). Catalysed by glucokinase: ATHSA_1348, ATHSA_1755. Alternatively: alpha-D-Glucose + ADP <=> alpha-D-Glucose 6-phosphate + AMP (R09085, EC 2.7.1.147). Catalysed by ADP-dependent phosphofructokinase/glucokinase: ATHSA_0704.
Step 2: alpha-D-Glucose 6-phosphate <=> D-Fructose 6-phosphate (R13199, EC 5.3.1.9). Catalysed by glucose-6-phosphate isomerase: ATHSA_0442.
Step 3: D-Fructose 6-phosphate => D-Fructose 1,6-bisphosphate. ATP + D-Fructose 6-phosphate <=> ADP + D-Fructose 1,6-bisphosphate (R00756, EC 2.7.1.11). Catalysed by 6-phosphofructokinase 1: ATHSA_1850; 6-phosphofructokinase 2: ATHSA_0507; ATP-dependent phosphofructokinase / diphosphate-dependent phosphofructokinase: ATHSA_0737, ATHSA_1853. Alternatively: ADP + D-Fructose 6-phosphate <=> AMP + D-Fructose 1,6-bisphosphate (R05805, EC 2.7.1.146). Catalysed by ADP-dependent phosphofructokinase/glucokinase: ATHSA_0704.
Step 4: D-Fructose 1,6-bisphosphate <=> Glycerone phosphate + D-Glyceraldehyde 3-phosphate (R01068, EC 4.1.2.13). Catalysed by fructose-bisphosphate aldolase, class II: ATHSA_0839; fructose-bisphosphate aldolase, class I: ATHSA_0253; fructose-bisphosphate aldolase / 6-deoxy-5-ketofructose 1-phosphate synthase: ATHSA_0473.
Step 5: Glycerone phosphate <=> D-Glyceraldehyde 3-phosphate. D-Glyceraldehyde 3-phosphate <=> Glycerone phosphate (R01015, EC 5.3.1.1). Catalysed by triosephosphate isomerase (TIM): ATHSA_0801.
Step 6: D-Glyceraldehyde 3-phosphate <=> 3-Phospho-D-glyceroyl phosphate. D-Glyceraldehyde 3-phosphate + Orthophosphate + NAD+ <=> 3-Phospho-D-glyceroyl phosphate + NADH + H+ (R01061, EC 1.2.1.12). Catalysed by glyceraldehyde 3-phosphate dehydrogenase (phosphorylating): ATHSA_0803.
Step 7: 3-Phospho-D-glyceroyl phosphate <=> 3-Phospho-D-glycerate. ATP + 3-Phospho-D-glycerate <=> ADP + 3-Phospho-D-glyceroyl phosphate (R01512, EC 2.7.2.3). Catalysed by phosphoglycerate kinase: ATHSA_0802.
Step 8: 3-Phospho-D-glycerate <=> 2-Phospho-D-glycerate. 2-Phospho-D-glycerate <=> 3-Phospho-D-glycerate (R01518, EC 5.4.2.11, 5.4.2.12). Catalysed by 2,3-bisphosphoglycerate-dependent phosphoglycerate mutase: ATHSA_0310; 2,3-bisphosphoglycerate-independent phosphoglycerate mutase: ATHSA_1733.
Step 9: 2-Phospho-D-glycerate <=> Phosphoenolpyruvate. 2-Phospho-D-glycerate <=> Phosphoenolpyruvate + H2O (R00658, EC 4.2.1.11). Catalysed by enolase 1/2/3: ATHSA_0414.
Step 10: Phosphoenolpyruvate => Pyruvate. ATP + Pyruvate <=> ADP + Phosphoenolpyruvate (R00200, EC 2.7.1.40). Catalysed by pyruvate kinase: ATHSA_1851.

Further reactions:
  Oxaloacetate => Phosphoenolpyruvate. ATP + Oxaloacetate <=> ADP + Phosphoenolpyruvate + CO2 (R00341, EC 4.1.1.49). Catalysed by phosphoenolpyruvate carboxykinase (ATP): ATHSA_1481.
  Pyruvate <=> Acetyl-CoA. 2 Reduced ferredoxin + Acetyl-CoA + CO2 + 2 H+ <=> 2 Oxidized ferredoxin + Pyruvate + CoA (R01196, EC 1.2.7.1, 1.2.7.11). Catalysed by 2-oxoglutarate/2-oxoacid ferredoxin oxidoreductase subunit alpha: ATHSA_0948, ATHSA_1328, ATHSA_1647; 2-oxoglutarate/2-oxoacid ferredoxin oxidoreductase subunit beta: ATHSA_0112, ATHSA_0947, ATHSA_1648; pyruvate-ferredoxin/flavodoxin oxidoreductase: ATHSA_0752.
  Enzyme N6-(dihydrolipoyl)lysine <=> Enzyme N6-(lipoyl)lysine. Enzyme N6-(dihydrolipoyl)lysine + NAD+ <=> Enzyme N6-(lipoyl)lysine + NADH + H+ (R07618, EC 1.8.1.4). Catalysed by dihydrolipoyl dehydrogenase: ATHSA_0325, ATHSA_0345, ATHSA_1967.
  beta-D-Glucose => beta-D-Glucose 6-phosphate. ATP + beta-D-Glucose <=> ADP + beta-D-Glucose 6-phosphate (R01600, EC 2.7.1.2). Catalysed by glucokinase: ATHSA_1348, ATHSA_1755.
  beta-D-Glucose <=> beta-D-Glucose 6-phosphate. beta-D-Glucose + ADP <=> beta-D-Glucose 6-phosphate + AMP (R09086, EC 2.7.1.147). Catalysed by ADP-dependent phosphofructokinase/glucokinase: ATHSA_0704.
  alpha-D-Glucose 6-phosphate <=> beta-D-Glucose 6-phosphate (R02739, EC 5.3.1.9). Catalysed by glucose-6-phosphate isomerase: ATHSA_0442.
  alpha-D-Glucose 6-phosphate <=> beta-D-Fructose 6-phosphate (R02740, EC 5.3.1.9). Catalysed by glucose-6-phosphate isomerase: ATHSA_0442.
  D-Fructose 6-phosphate <=> D-Fructose 1,6-bisphosphate. Diphosphate + D-Fructose 6-phosphate <=> Orthophosphate + D-Fructose 1,6-bisphosphate (R00764, EC 2.7.1.90). Catalysed by ATP-dependent phosphofructokinase / diphosphate-dependent phosphofructokinase: ATHSA_0737, ATHSA_1853.
  Pyruvate <=> Phosphoenolpyruvate. ATP + Pyruvate + Orthophosphate <=> AMP + Phosphoenolpyruvate + Diphosphate (R00206, EC 2.7.9.1). Catalysed by pyruvate, orthophosphate dikinase: ATHSA_0970.
  D-Glucose 1-phosphate <=> alpha-D-Glucose 6-phosphate (R00959, EC 5.4.2.2). Catalysed by phosphoglucomutase: ATHSA_1495.

Modules complete in this genome:
  Glycolysis, core module involving three-carbon compounds (M00002)
  Glycolysis (Embden-Meyerhof pathway), glucose => pyruvate (M00001)
  Pyruvate oxidation, pyruvate => acetyl-CoA (M00307)
